Organism: Methylomonas methanica MC09. Proteins placed by automatic annotation (unreviewed entries).

Sub-pathway: L-methionine from S-methyl-5-thio-alpha-D-ribose 1-phosphate
Step 1 of 6: S-methyl-5-thioribose-1-phosphate isomerase (EC 5.3.1.23). Genes: mtnA (Metme_1723, G0A2G1)
  5-(methylsulfanyl)-alpha-D-ribose 1-phosphate = 5-(methylsulfanyl)-D-ribulose 1-phosphate [RHEA:19989]
  5-deoxy-alpha-D-ribose 1-phosphate = 5-deoxy-D-ribulose 1-phosphate [RHEA:61296]
Step 2 of 6: methylthioribulose 1-phosphate dehydratase (EC 4.2.1.109). Genes: mtnB (Metme_4606, G0A6F9)
  5-(methylsulfanyl)-D-ribulose 1-phosphate = 5-methylsulfanyl-2,3-dioxopentyl phosphate + H2O [RHEA:15549]
Step 3 of 6: acireductone synthase (EC 3.1.3.77). Genes: mtnC (Metme_4604, G0A6F7)
  5-methylsulfanyl-2,3-dioxopentyl phosphate + H2O = 1,2-dihydroxy-5-(methylsulfanyl)pent-1-en-3-one + phosphate [RHEA:21700]
Step 5 of 6: acireductone dioxygenase (Ni(2+)-requiring) (EC 1.13.11.53); acireductone dioxygenase (Fe(2+)-requiring) (EC 1.13.11.54). Genes: mtnD (Metme_4605, G0A6F8)
  1,2-dihydroxy-5-(methylsulfanyl)pent-1-en-3-one + O2 = 3-(methylsulfanyl)propanoate + CO + formate + 2 H(+) [RHEA:14161]
  1,2-dihydroxy-5-(methylsulfanyl)pent-1-en-3-one + O2 = 4-methylsulfanyl-2-oxobutanoate + formate + 2 H(+) [RHEA:24504]

Pathway: L-methionine biosynthesis via salvage pathway (amino-acid biosynthesis) in Methylomonas methanica MC09.
